Organism: Halarchaeum rubridurum. Proteins placed by automatic annotation (unreviewed entries).

Sub-pathway: sn-glycerol 3-phosphate from glycerol
Step 1 of 1: glycerol kinase (EC 2.7.1.30). Genes: glpK (GCM10009017_15070, A0A830FZ11)
  glycerol + ATP = sn-glycerol 3-phosphate + ADP + H(+) [RHEA:21644]

Sub-pathway: glycerone phosphate from sn-glycerol 3-phosphate (anaerobic route)
Step 1 of 1: glycerol-3-phosphate dehydrogenase (EC 1.1.5.3). Genes: GCM10009017_15050 (A0A830FP29)
  a quinone + sn-glycerol 3-phosphate = dihydroxyacetone phosphate + a quinol [RHEA:18977]

Pathway: glycerol degradation via glycerol kinase pathway (polyol metabolism) in Halarchaeum rubridurum.
